Roseitalea-porphyridii (paromita98/RECONSTRUCTION-OF-GENOME-SCALE-METABOLIC-MODEL): 3,8-divinyl-chlorophyllide a biosynthesis II (anaerobic)
Organism: Roseitalea porphyridii
6 reactions and 5 genes.

1. Uroporphyrinogen-III carboxy-lyase, EC 4.1.1.37
   4 H+ + UroporphyrinogenIII => 4 CO2 + CoproporphyrinogenIII  (cytosol)
   Genes: NZ_CP036532_1_172634_171624

2. coproporphyrinogen-III:S-adenosyl-L-methionine oxidoreductase(decarboxylating), EC 1.3.98.3
   2 S-Adenosyl-L-methionine + CoproporphyrinogenIII => 2 CO2 + 2 L-Methionine + ProtoporphyrinogenIX + 2 5'-Deoxyadenosine  (cytosol)

3. Magnesium-protoporphyrin IX chelatase, EC 6.6.1.1
   H2O + ATP + Protoporphyrin + Mg <=> Phosphate + 3 H+ + ADP + Mg-protoporphyrin IX  (cytosol)
   Genes: NZ_CP036532_1_2407897_2408898 and NZ_CP036532_1_2441018_2437347

4. S-adenosyl-L-methionine:magnesium-protoporphyrin-IX O-methyltransferase, EC 2.1.1.11
   S-Adenosyl-L-methionine + Mg-protoporphyrin IX <=> S-Adenosyl-homocysteine + Mg-Protoporphyrin IX 13-monomethyl ester  (cytosol)

5. Uroporphyrinogen I carboxy-lyase, EC 4.1.1.37
   4 H+ + UroporphyrinogenI => 4 CO2 + CoproporphyrinogenI  (cytosol)
   Genes: NZ_CP036532_1_172634_171624

6. ATP-dependent ferredoxin:protochlorophyllide-a 7,8-oxidoreductase, EC 1.3.7.7
   2 H2O + 2 ATP + 2 Reducedferredoxin + Protochlorophyllide => 2 Phosphate + 2 ADP + Chlorophyllide + 2 Oxidizedferredoxin  (cytosol)
   Genes: NZ_CP036532_1_2442657_2441062 and NZ_CP036532_1_2443915_2442668